Pathway: Ascorbate and aldarate metabolism - Arthrobacter woluwensis
KEGG pathway aww00053
Organism: Arthrobacter woluwensis (Prokaryotes > Bacteria > Actinomycetota > Arthrobacter)
Projected from a reference pathway through KEGG orthologs, so not all of it need apply to this organism.
Only part of this genome's gene assignments is listed here.
Class: Metabolism > Carbohydrate metabolism

## Reactions
* 3-Dehydro-L-gulonate => 3-Dehydro-L-gulonate 6-phosphate. 3-Dehydro-L-gulonate + ATP <=> 3-Dehydro-L-gulonate 6-phosphate + ADP (R07127, EC 2.7.1.53). Catalysed by L-xylulokinase: G8758_12780.
